# WNT10A
Organism: Bos taurus

Receptors in cell-cell communication lists:
1. FZD1: listed by ConnectomeDB2025; inferred from the human pair; PMID 28733458
2. FZD10: listed by ConnectomeDB2025; inferred from the human pair; PMID 29844390
3. FZD5: listed by ConnectomeDB2025; inferred from the human pair; PMID 28733458
4. FZD8: listed by ConnectomeDB2025; inferred from the human pair; PMID 28733458
5. LRP6: listed by ConnectomeDB2025; inferred from the human pair; PMID 20713706